Pyridoxal 5'-phosphate salvage in Burkholderia diffusa

Class: Cofactor metabolism. Proteins placed by automatic annotation (unreviewed entries).

Sub-pathway: pyridoxal 5'-phosphate from pyridoxal
Step 1 of 1: pyridoxal kinase (EC 2.7.1.35). Genes: pdxY (BDI24065_00717, A0A6P2HLQ8)
  pyridoxal + ATP = pyridoxal 5'-phosphate + ADP + H(+) [RHEA:10224]

Sub-pathway: pyridoxal 5'-phosphate from pyridoxine 5'-phosphate
Step 1 of 1: pyridoxal 5'-phosphate synthase (EC 1.4.3.5). Genes: pdxH (BDI24065_00010, A0A6P2GMI6)
  pyridoxine 5'-phosphate + O2 = pyridoxal 5'-phosphate + H2O2 [RHEA:15149]
  pyridoxamine 5'-phosphate + O2 + H2O = pyridoxal 5'-phosphate + H2O2 + NH4(+) [RHEA:15817]
